Organism: Streptomyces lavendulae subsp. lavendulae. Proteins placed by automatic annotation (unreviewed entries).

Member: enoyl-[acyl-carrier-protein] reductase (NADH) (EC 1.3.1.9). Genes: inhA2 (SLAV_28340, A0A2K8PLU2)
  a 2,3-saturated acyl-[ACP] + NAD(+) = a (2E)-enoyl-[ACP] + NADH + H(+) [RHEA:10240]

Pathway: mycolic acid biosynthesis (lipid metabolism) in Streptomyces lavendulae subsp. lavendulae.
